MapMan bin: Photosynthesis > photophosphorylation > photosystem II > assembly > assembly factor (HCF106)
Species: Eragrostis curvula
Database: MapMan bin assignment (PLAZA 5.0)
Identifier: 1.1.1.3.4
Parent bin: Photosynthesis > photophosphorylation > photosystem II > assembly

Genes assigned to this bin (2):
- EJB05_38255
- EJB05_38306
